Tetrahydrofolate biosynthesis in Melissococcus plutonius ATCC 35311

Class: Cofactor biosynthesis. Proteins placed by automatic annotation (unreviewed entries).

Sub-pathway: 5,6,7,8-tetrahydrofolate from 7,8-dihydrofolate
Step 1 of 1: dihydrofolate reductase (EC 1.5.1.3). Genes: MPTP_1081 (F3YAK7)
  (6S)-5,6,7,8-tetrahydrofolate + NADP(+) = 7,8-dihydrofolate + NADPH + H(+) [RHEA:15009]
